Trans-cinnamate biosynthesis in Theobroma umbraticum

Class: Phenylpropanoid metabolism. Proteins placed by automatic annotation (unreviewed entries).

Sub-pathway: trans-cinnamate from L-phenylalanine
Step 1 of 1: phenylalanine ammonia-lyase (EC 4.3.1.24); phenylalanine/tyrosine ammonia-lyase (EC 4.3.1.25). Genes: LOC110412230 (A0A6J0ZVM2), LOC110420300 (A0A6J1ARY9), LOC110424920 (A0A6J1BA22)
  L-phenylalanine = (E)-cinnamate + NH4(+) [RHEA:21384]
